1-deoxy-D-xylulose 5-phosphate biosynthesis in Pseudonocardia benzenivorans CB1190

Class: Metabolic intermediate biosynthesis. Proteins placed by automatic annotation (unreviewed entries).

Sub-pathway: 1-deoxy-D-xylulose 5-phosphate from D-glyceraldehyde 3-phosphate and pyruvate
Step 1 of 1: 1-deoxy-D-xylulose-5-phosphate synthase (EC 2.2.1.7). Genes: dxs (Psed_2888, F4CMY9)
  D-glyceraldehyde 3-phosphate + pyruvate + H(+) = 1-deoxy-D-xylulose 5-phosphate + CO2 [RHEA:12605]
